N-acetylneuraminate degradation in Metabacillus sediminilitoris

Class: Amino-sugar metabolism. Proteins placed by automatic annotation (unreviewed entries).

Sub-pathway: D-fructose 6-phosphate from N-acetylneuraminate
Step 5 of 5: glucosamine-6-phosphate deaminase (EC 3.5.99.6). Genes: nagB (E6W99_11110, A0A4S4BYH7), nagB (E6W99_08100, A0A4S4C0H7)
  alpha-D-glucosamine 6-phosphate + H2O = beta-D-fructose 6-phosphate + NH4(+) [RHEA:12172]
